Target: Brd10
Organism: Rattus norvegicus (translated from human by orthology)
Evidence: text mining, prediction, high-throughput screens or automatic expansion of pathway diagrams; not curated as such by hand
Identifier: F1LRC7

Text-mined or predicted regulation:
1. Transcription factors without a cited paper, each regulates transcription of Brd10: A0A8I5ZMQ8 [ARACNe-GTEx, PAZAR, DoRothEA confidence D]; A6HIJ2 [HOCOMOCO, ReMap, DoRothEA confidence C]; A6IHU9 [JASPAR, PAZAR, DoRothEA confidence C]; A6KIC0, Nr1h3, Terf2, Tgif2 [ReMap, DoRothEA confidence D]; E2f4 [HOCOMOCO, PAZAR, DoRothEA confidence C]; Ets1, Fos, Foxa1, Gata2, Gata3, Tfap2c [PAZAR, DoRothEA confidence D]; Nrf1 [JASPAR, ReMap, DoRothEA confidence C]